Organism: Chenopodium quinoa
Source: MapMan bin assignment (MapMan store resource 546)

Genes assigned to this bin (7):
aur62001255-ra, aur62004381-ra, aur62018992-ra, aur62022587-ra, aur62025753-ra, aur62027258-ra, aur62027834-ra

MapMan bin: RNA biosynthesis > transcriptional regulation > transcription factor (ARID)
Identifier: 15.5.25
Parent bin: RNA biosynthesis > transcriptional regulation
